# Folate transport and metabolism - Pseudoalteromonas translucida KMM 520
KEGG pathway ptn04981
Organism: Pseudoalteromonas translucida KMM 520 (Prokaryotes > Bacteria > other Gammaproteobacteria > Pseudoalteromonas)
Derived from the reference map by orthology, which does not show that the pathway is active here.
Class: Organismal Systems > Digestive system

Genes:
* PTRA_a0752: 5-formyltetrahydrofolate cyclo-ligase [K01934; EC 6.3.3.2]
* folA (PTRA_a3187): dihydrofolate reductase [K00287; EC 1.5.1.3]
* glyA (PTRA_a2850): glycine hydroxymethyltransferase [K00600; EC 2.1.2.1]
* thyA (PTRA_a0848): thymidylate synthase [K00560; EC 2.1.1.45]
* metH (PTRA_a2697): 5-methyltetrahydrofolate--homocysteine methyltransferase [K00548; EC 2.1.1.13]
* PTRA_a2698: hypothetical protein [K00548; EC 2.1.1.13]
